FZD6: predicted functional interactions
Reactome functional interaction network. Organism: Homo sapiens.

- FZD6 has a predicted functional interaction (classifier score) with HRAS (0.91), SFRP1 (0.93).